One subsystem of 2817478.3 (emmamglass/ProbioticsAndWomensHealth), a genome-scale metabolic model of Bacillus hominis: 21 reactions and 49 genes.
The model file names no subsystems; reactions are grouped by the subsystem or pathway that their identifiers have in BiGG, VMH, KEGG or MetaCyc, so a group may be only a fragment of its pathway.
Identifiers like mew:MSWAN_0538 are KEGG genes, often of other species, which seem to stand in for this genome's matching genes.

1. NAD diphosphatase, EC 3.6.1.22, 3.6.1.9
   H2O + NAD => Nicotinamide ribonucleotide + AMP + 2 H+  (cytosol)
   Genes: mew:MSWAN_0538 or ock:EXM22_03950 or gps:C427_1029 or gan:UMN179_00925 or bhu:bhn_I2652 or mpa:MAP_3299c or apel:CA267_016805 or rhh:E0Z06_14325

2. Atp:Nicotinamide-Nucleotide Adenylyltransferase, Nucleus, EC 2.7.7.1, 2.7.7.18
   ATP + Nicotinamide ribonucleotide <=> NAD + PPi  (cytosol)
   Genes: smf:Smon_0517 or bwe:BcerKBAB4_4183 or mul:MUL_3692 or clt:CM240_1495

3. ATP:N-ribosylnicotinamide 5'-phosphotransferase, EC 2.7.1.22
   ATP + N-Ribosylnicotinamide <=> ADP + H+ + Nicotinamide ribonucleotide  (cytosol)
   Genes: smf:Smon_0517

4. Nicotinamide ribonucleotide phosphohydrolase, EC 3.1.3.5
   H2O + Nicotinamide ribonucleotide <=> Phosphate + N-Ribosylnicotinamide  (cytosol)
   Genes: bana:BARAN1_0251 or btro:FJR70_14265 or cbar:PATL70BA_2337 or bwe:BcerKBAB4_4800 or bco:Bcell_1658 or erz:ER308_17430 or saal:L336_0365 or ppol:X809_07520 or bmyo:BG05_4904

5. N-ribosylnicotinamide ribohydrolase, EC 3.2.2.-, 3.2.2.1
   N-Ribosylnicotinamide + H2O => Nicotinamide + beta-D-Ribofuranose + H+  (cytosol)
   Genes: bca:BCE_3566 or bwe:BcerKBAB4_1745 or btm:MC28_2700 or bww:bwei_2135 or bww:bwei_2361 or btro:FJR70_19765 or bwe:BcerKBAB4_4926

6. N-Ribosylnicotinamide:orthophosphate ribosyltransferase, EC 2.4.2.1
   Phosphate + N-Ribosylnicotinamide <=> H+ + Nicotinamide + Ribose 1-phosphate  (cytosol)
   Genes: bwe:BcerKBAB4_3917 or ban:BA_1483

7. Nicotinamidase, EC 3.5.1.19, 3.5.1.4
   H2O + Nicotinamide <=> NH3 + Niacin  (cytosol)
   Genes: top:TOPB45_0407 or aae:aq_994 or aco:Amico_1249 or gac:GACE_1655

8. Nicotinate D-ribonucleoside:orthophosphate ribosyltransferase, EC 2.4.2.1
   Nicotinate D-ribonucleoside + Phosphate <=> H+ + Niacin + Ribose 1-phosphate  (cytosol)
   Genes: bwe:BcerKBAB4_3917 or ban:BA_1483

9. Nicotinate Phosphoribosyltransferase, EC 2.4.2.11
   PPi + Nicotinate ribonucleotide <=> PRPP + Niacin  (cytosol)
   Genes: btc:CT43_CH0519 or aaxa:NCTC10138_01451 or bwe:BcerKBAB4_4519

10. Nicotinamide-D-ribonucleotide amidohydrolase, EC 3.5.1.42
   H2O + Nicotinamide ribonucleotide <=> NH3 + Nicotinate ribonucleotide  (cytosol)
   Genes: bwe:BcerKBAB4_3551

11. Deamino-NAD+ nucleotidohydrolase, EC 3.6.1.22, 3.6.1.9
   Deamido-NAD + H2O <=> Nicotinate ribonucleotide + AMP + 2 H+  (cytosol)
   Genes: mew:MSWAN_0538 or ock:EXM22_03950 or gps:C427_1029 or gan:UMN179_00925 or bhu:bhn_I2652 or mpa:MAP_3299c or apel:CA267_016805 or rhh:E0Z06_14325

12. Atp:Nicotinamide-Nucleotide Adenylyltransferase, Nucleus, EC 2.7.7.1, 2.7.7.18
   ATP + Nicotinate ribonucleotide => PPi + Deamido-NAD  (cytosol)
   Genes: smf:Smon_0517 or bwe:BcerKBAB4_4183 or mul:MUL_3692 or clt:CM240_1495

13. Nad(+) Synthetase, EC 6.3.1.5, 6.3.5.1
   ATP + NH3 + Deamido-NAD => NAD + PPi + AMP + 2 H+  (cytosol)
   Genes: bcg:BCG9842_B3329

14. Nicotinate D-ribonucleotide phosphohydrolase, EC 3.1.3.5
   H2O + Nicotinate ribonucleotide => Nicotinate D-ribonucleoside + Phosphate  (cytosol)
   Genes: bana:BARAN1_0251 or btro:FJR70_14265 or cbar:PATL70BA_2337 or bwe:BcerKBAB4_4800 or bco:Bcell_1658 or erz:ER308_17430 or saal:L336_0365 or ppol:X809_07520 or bmyo:BG05_4904

15. Rxnbwi-19.X, EC 2.7.1.23
   ATP + NAD <=> NADP + ADP + H+  (cytosol)
   Genes: bce:BC1199 or bmyo:BG05_1396

16. L-Aspartate Oxidase, EC 1.4.3.16
   O2 + L-Aspartate => Iminoaspartate + H2O2  (cytosol)
   Genes: bwe:BcerKBAB4_4276

17. Quinolinate Synthase, EC 2.5.1.72
   Glycerone-phosphate + Iminoaspartate => 2 H2O + Phosphate + H+ + Quinolinate  (cytosol)
   Genes: saga:M5M_19155 or bwe:BcerKBAB4_4274

18. 2,5-Dihydroxypyridine:Oxygen 5,6-Oxidoreductase, EC 1.13.11.9
   2,5-Dihydroxypyridine + O2 => N-Formyl maleamic acid + H+  (cytosol)
   Genes: has:Halsa_0295 or halu:HUG12_00315

19. Nad(P)(+) Transhydrogenase (B-Specific), EC 1.6.1.1, 1.6.1.2, 1.6.1.3
   NAD + NADPH <=> NADH + NADP  (cytosol)
   Genes: iva:Isova_2025

20. Maleamate Amidohydrolase, EC 3.5.1.107
   Maleate + NH3 <=> Maleamate + H2O  (cytosol)
   Genes: mamo:A6B35_16760

21. 2,6-dihydroxypseudooxynicotinehydrolase, EC 3.7.1.-, 3.7.1.19
   2,6-Dihydroxypseudooxynicotine + H2O <=> 4-Methylaminobutyrate + 2,6-Dihydroxypyridine + H+  (cytosol)
   Genes: rop:ROP_27470

Genes: mew:MSWAN_0538, ock:EXM22_03950, gps:C427_1029, gan:UMN179_00925, bhu:bhn_I2652, mpa:MAP_3299c, apel:CA267_016805, rhh:E0Z06_14325, bca:BCE_3566, bwe:BcerKBAB4_1745, btm:MC28_2700, bww:bwei_2135, bww:bwei_2361, btro:FJR70_19765, bwe:BcerKBAB4_4926, smf:Smon_0517, bwe:BcerKBAB4_4183, mul:MUL_3692, clt:CM240_1495, bce:BC1199, bmyo:BG05_1396, bana:BARAN1_0251, btro:FJR70_14265, cbar:PATL70BA_2337, bwe:BcerKBAB4_4800, bco:Bcell_1658, erz:ER308_17430, saal:L336_0365, ppol:X809_07520, bmyo:BG05_4904, bwe:BcerKBAB4_3917, ban:BA_1483, bwe:BcerKBAB4_3551, bwe:BcerKBAB4_4276, top:TOPB45_0407, aae:aq_994, aco:Amico_1249, gac:GACE_1655, btc:CT43_CH0519, aaxa:NCTC10138_01451, bwe:BcerKBAB4_4519, has:Halsa_0295, halu:HUG12_00315, iva:Isova_2025, mamo:A6B35_16760, rop:ROP_27470, saga:M5M_19155, bwe:BcerKBAB4_4274, bcg:BCG9842_B3329

Subsystem: Nicotinate and nicotinamide metabolism